A KEGG organism pathway
Organism: Nannospalax galili (Upper Galilee mountains blind mole rat) (Eukaryotes > Animals > Mammals > Rodents)
Derived from the reference map by orthology, which does not show that the pathway is active here.

## Reaction sequence 1
1. UDP-glucose <=> UDP-glucuronate. UDP-glucose + H2O + 2 NAD+ <=> UDP-glucuronate + 2 NADH + 2 H+ (R00286, EC 1.1.1.22). Catalysed by UDPglucose 6-dehydrogenase: Ugdh (103734344).
2. UDP-glucuronate <=> beta-D-Glucuronoside. UDP-glucuronate + ROH <=> UDP + beta-D-Glucuronoside (R01383, EC 2.4.1.17). Catalysed by glucuronosyltransferase: 103725531, 103725532, 103731120, 103731152, 103731167, 103731173, 103731320, 103733793, 103735258, 103739357, 103739359, 103739868, 103741264, 103742355, 108490920.
3. beta-D-Glucuronoside => D-Glucuronate. H2O + beta-D-Glucuronoside <=> D-Glucuronate + Alcohol (R01478, EC 3.2.1.31). Catalysed by beta-glucuronidase: Gusb (103738948); klotho: Kl (103727204).
4. D-Glucuronate <=> L-Gulonate. L-Gulonate + NADP+ <=> D-Glucuronate + NADPH + H+ (R01481, EC 1.1.1.2). Catalysed by alcohol dehydrogenase (NADP+): 103728426, Akr1a1 (103737782).
5. L-Gulonate <=> 3-Dehydro-L-gulonate. L-Gulonate + NAD+ <=> 3-Dehydro-L-gulonate + NADH + H+ (R02640, EC 1.1.1.45). Catalysed by L-gulonate 3-dehydrogenase: Cryl1 (103726723).
6. 3-Dehydro-L-gulonate <=> L-Xylulose. 3-Dehydro-L-gulonate <=> L-Xylulose + CO2 (R01905, EC 4.1.1.34). Catalysed by dehydro-L-gulonate decarboxylase: Bkgd (103725794).
7. L-Xylulose <=> Xylitol. Xylitol + NADP+ <=> L-Xylulose + NADPH + H+ (R01904, EC 1.1.1.10). Catalysed by L-xylulose reductase: Dcxr (103730097).
8. Xylitol <=> D-Xylulose. Xylitol + NAD+ <=> D-Xylulose + NADH + H+ (R01896, EC 1.1.1.14). Catalysed by L-iditol 2-dehydrogenase: Sord (103746886).
9. D-Xylulose <=> D-Xylulose 5-phosphate. ATP + D-Xylulose <=> ADP + D-Xylulose 5-phosphate (R01639, EC 2.7.1.17). Catalysed by xylulokinase: Xylb (103744663).

## Further reactions
- D-Glucose 1-phosphate => UDP-glucose. UTP + D-Glucose 1-phosphate <=> Diphosphate + UDP-glucose (R00289, EC 2.7.7.9). Catalysed by UTP--glucose-1-phosphate uridylyltransferase: Ugp2 (103748092).
- Xylitol <=> D-Xylose. Xylitol + NADP+ <=> D-Xylose + NADPH + H+ (R01431, EC 1.1.1.21). Catalysed by aldehyde reductase: Akr1b10 (103736560), Akr1b1 (103736561).
- D-Xylose => D-Xylonolactone. D-Xylose + NADP+ <=> D-Xylonolactone + NADPH + H+ (R01430, EC 1.1.1.179). Catalysed by dihydrodiol dehydrogenase / D-xylose 1-dehydrogenase (NADP): Dhdh (103743638).
- D-Ribulose 5-phosphate <=> D-Xylulose 5-phosphate (R01529, EC 5.1.3.1). Catalysed by ribulose-phosphate 3-epimerase: Rpe (103744462).
- D-Ribulose <=> D-Ribulose 5-phosphate. ATP + D-Ribulose <=> ADP + D-Ribulose 5-phosphate (R01526, EC 2.7.1.47). Catalysed by D-ribulokinase: Fggy (103737137).
- L-Arabitol <=> L-Arabinose. L-Arabitol + NAD+ <=> L-Arabinose + NADH + H+ (R01758, EC 1.1.1.21). Catalysed by aldehyde reductase: Akr1b10, Akr1b1.
- L-Arabitol <=> L-Arabinose. L-Arabitol + NADP+ <=> L-Arabinose + NADPH + H+ (R01759, EC 1.1.1.21). Catalysed by aldehyde reductase: Akr1b10, Akr1b1.
- D-Ribitol 5-phosphate <=> CDP-ribitol. CTP + D-Ribitol 5-phosphate <=> Diphosphate + CDP-ribitol (R02921, EC 2.7.7.40). Catalysed by D-ribitol-5-phosphate cytidylyltransferase: 103726802, Crppa (103737772).

Name of this pathway: Pentose and glucuronate interconversions - Nannospalax galili (Upper Galilee mountains blind mole rat)
KEGG pathway ngi00040
Class: Metabolism > Carbohydrate metabolism

## Modules complete in this genome
- Ascorbate biosynthesis, animals, glucose-1P => ascorbate (M00129)
- Glucuronate pathway (uronate pathway) (M00014)
